Pathway: Biosynthesis of various plant secondary metabolites - Pseudoalteromonas piratica
KEGG pathway pseo00999
Organism: Pseudoalteromonas piratica (Prokaryotes > Bacteria > other Gammaproteobacteria > Pseudoalteromonas)
The steps and any description are KEGG's general ones. This genome's genes are matched to them by orthology.
Class: Metabolism > Biosynthesis of other secondary metabolites

Reactions
* L-Methionine => S-Adenosyl-L-methionine. Orthophosphate + Diphosphate + S-Adenosyl-L-methionine <=> ATP + L-Methionine + H2O (R00177, EC 2.5.1.6). Catalysed by S-adenosylmethionine synthetase: OM33_05755, OM33_18200.
* cis-beta-D-Glucosyl-2-hydroxycinnamate => cis-2-Hydroxycinnamate. cis-beta-D-Glucosyl-2-hydroxycinnamate + H2O <=> cis-2-Hydroxycinnamate + D-Glucose (R04998, EC 3.2.1.21). Catalysed by beta-glucosidase: OM33_21270; beta-glucosidase: OM33_21260.
* 3-Dehydroshikimate => 3,5-Dehydroshikimate. 3-Dehydroshikimate + NADP+ <=> 3,5-Dehydroshikimate + NADPH + H+ (R12885, EC 1.1.1.25). Catalysed by shikimate dehydrogenase: OM33_03370.
